A KEGG organism pathway
Organism: Nitrosospira multiformis (Prokaryotes > Bacteria > Betaproteobacteria > Nitrosospira)
Derived from the reference map by orthology, which does not show that the pathway is active here.

Reactions:
- Urea => CO2. Urea + H2O <=> CO2 + 2 Ammonia (R00131, EC 3.5.1.5). Catalysed by urease subunit alpha: Nmul_A1241; urease subunit beta: Nmul_A1240; urease subunit gamma: Nmul_A1239.
- Urea => Urea-1-carboxylate. ATP + Urea + HCO3- <=> ADP + Orthophosphate + Urea-1-carboxylate (R00774, EC 6.3.4.6). Catalysed by urea/guanidine carboxylase: Nmul_A0943.
- Urea-1-carboxylate => CO2. Urea-1-carboxylate + H2O <=> 2 CO2 + 2 Ammonia (R00005, EC 3.5.1.54). Catalysed by allophanate hydrolase: Nmul_A0944.
- Urea => HCO3-. Urea + 2 H2O <=> HCO3- + 2 Ammonia (R13420, EC 3.5.1.5). Catalysed by urease subunit alpha: Nmul_A1241; urease subunit beta: Nmul_A1240; urease subunit gamma: Nmul_A1239.
- ATP + Guanidine + HCO3- <=> ADP + Orthophosphate + Carboxyguanidine (R13626, EC 6.3.4.26). Catalysed by urea/guanidine carboxylase: Nmul_A0943.
- Carboxyguanidine + H2O <=> Urea-1-carboxylate + Ammonia (R13628, EC 3.5.1.140). Catalysed by carboxyguanidine deiminase: Nmul_A0941; carboxyguanidine deiminase: Nmul_A0942.

The pathway described above: Atrazine degradation - Nitrosospira multiformis
KEGG pathway nmu00791
Class: Metabolism > Xenobiotics biodegradation and metabolism
